Carbon fixation in photosynthetic organisms - Micromonospora ureilytica DB10_83
KEGG pathway mue00710
Organism: Micromonospora ureilytica DB10_83 (Prokaryotes > Bacteria > Actinomycetota > Micromonosporales)
Genes are placed on KEGG's reference pathway by orthology. The organism may not use every step.
Only part of this genome's gene assignments is listed here.
Class: Metabolism > Energy metabolism

Reactions
  D-Glyceraldehyde 3-phosphate <=> Glycerone phosphate (R01015, EC 5.3.1.1). Catalysed by triosephosphate isomerase (TIM): tpiA (ACSTAZ_25005).
